Riboflavin metabolism - Microbacterium phoenicis
KEGG pathway mphb00740
Organism: Microbacterium phoenicis (Prokaryotes > Bacteria > Actinomycetota > Microbacterium)
The steps and any description are KEGG's general ones. This genome's genes are matched to them by orthology.
Only part of this genome's gene assignments is listed here.
Class: Metabolism > Metabolism of cofactors and vitamins

## Reactions
  GTP => 2,5-Diamino-6-(5-phospho-D-ribosylamino)pyrimidin-4(3H)-one. GTP + 4 H2O <=> Formate + 2,5-Diamino-6-(5-phospho-D-ribosylamino)pyrimidin-4(3H)-one + 2 Orthophosphate (R00425, EC 3.5.4.25). Catalysed by 3,4-dihydroxy 2-butanone 4-phosphate synthase / GTP cyclohydrolase II: ribA (ABCU91_14075).
  D-Ribulose 5-phosphate => L-3,4-Dihydroxybutan-2-one 4-phosphate. D-Ribulose 5-phosphate <=> L-3,4-Dihydroxybutan-2-one 4-phosphate + Formate (R07281, EC 4.1.99.12). Catalysed by 3,4-dihydroxy 2-butanone 4-phosphate synthase / GTP cyclohydrolase II: ribA.
